Dimethylallyl diphosphate biosynthesis in Cisticola juncidis

Class: Isoprenoid biosynthesis. Proteins placed by automatic annotation (unreviewed entries).

Sub-pathway: dimethylallyl diphosphate from isopentenyl diphosphate
Step 1 of 1: isopentenyl-diphosphate Delta-isomerase (EC 5.3.3.2). Genes: Idi1 (CISJUN_R10311, A0A7L1QIT1)
  isopentenyl diphosphate = dimethylallyl diphosphate [RHEA:23284]
